Pathway: Polyketide sugar unit biosynthesis - Amycolatopsis rhizosphaerihabitans
KEGG pathway arhi00523
Organism: Amycolatopsis rhizosphaerihabitans (Prokaryotes > Bacteria > Actinomycetota > Amycolatopsis)
The steps and any description are KEGG's general ones. This genome's genes are matched to them by orthology.
Only part of this genome's gene assignments is listed here.
Class: Metabolism > Metabolism of terpenoids and polyketides

[Reactions]
dTDP-glucose => dTDP-4-oxo-6-deoxy-D-glucose. dTDP-glucose <=> dTDP-4-oxo-6-deoxy-D-glucose + H2O (R06513, EC 4.2.1.46). Catalysed by dTDP-glucose 4,6-dehydratase: rfbB (AB5I40_21600).
